4 hydroxyphenylacetate catabolism in Sulfurihydrogenibium subterraneum DSM 15120
Subsystem of EMBL GEMs Sulfurihydrogenibium subterraneum DSM 15120, a genome-scale metabolic model of Sulfurihydrogenibium subterraneum DSM 15120. It holds 5 reactions and 2 genes.
The model file names no subsystems; reactions are grouped by the subsystem or pathway that their identifiers have in BiGG, VMH, KEGG or MetaCyc, so a group may be only a fragment of its pathway.

1. 4 hydroxyphenylacetate 3 monooxygenase FADH2, EC 1.14.14.9
   FADH2 + O2 + 4-Hydroxyphenylacetate → FAD + H2O + 3-4-Dihydroxyphenylacetate  (cytosol)

2. 3 4 dihydroxyphenylacetate 2 3 dioxygenase, EC 1.13.11.15
   O2 + 3-4-Dihydroxyphenylacetate → H+ + 2-Hydroxy-5-carboxymethylmuconate-Semialdehyde  (cytosol)

3. 4 carboxy 2 hydroxymuconate 6 semialdehyde dehydrogenase, EC 1.2.1.60
   H2O + NAD+ + 2-Hydroxy-5-carboxymethylmuconate-Semialdehyde → 2 H+ + NADH + 5-Carboxymethyl-2-hydroxymuconate  (cytosol)
   Genes: WP_028950454.1

4. 5 carboxymethyl 2 hydroxymuconate delta isomerase, EC 5.3.3.10
   5-Carboxymethyl-2-hydroxymuconate → 5-Carboxy-2-oxohept-3-enedioate  (cytosol)

5. 5 carboxy 2 oxohept 3 enedioate decarboxylation
   H+ + 5-Carboxy-2-oxohept-3-enedioate → CO2 + 2-Hydroxyhepta-2-4-dienedioate  (cytosol)
   Genes: WP_028950775.1

Genes: WP_028950454.1, WP_028950775.1